MapMan bin: Lipid metabolism > lipid degradation > phospholipase activities > phospholipase A2 activities > phospholipase A2 (pPLA2-II)
Species: Allium sativum
Database: MapMan bin assignment (PLAZA 5.0)
Identifier: 5.7.2.2.3
Parent bin: Lipid metabolism > lipid degradation > phospholipase activities > phospholipase A2 activities

Genes assigned to this bin (21):
- Asa0G01904
- Asa0G02634
- Asa0G03741
- Asa2G00005
- Asa2G00615
- Asa2G02663
- Asa2G03652
- Asa2G03653
- Asa2G03654
- Asa2G03655
- Asa2G04171
- Asa2G06889
- Asa2G06896
- Asa3G02461
- Asa4G00530
- Asa4G00604
- Asa4G02214
- Asa4G02216
- Asa4G02434
- Asa7G05328
- Asa7G07678
